Organism: Sphingorhabdus profundilacus. Proteins placed by automatic annotation (unreviewed entries).

Sub-pathway: 2-hydroxy-3-oxobutyl phosphate from D-ribulose 5-phosphate
Step 1 of 1: 3,4-dihydroxy-2-butanone-4-phosphate synthase (EC 4.1.99.12). Genes: ribB (EUU23_05400, A0A6I4M3R2)
  D-ribulose 5-phosphate = (2S)-2-hydroxy-3-oxobutyl phosphate + formate + H(+) [RHEA:18457]

Sub-pathway: 5-amino-6-(D-ribitylamino)uracil from GTP
Step 1 of 4: GTP cyclohydrolase II (EC 3.5.4.25). Genes: ribA (EUU23_12035, A0A6I4LY95)
  GTP + 4 H2O = 2,5-diamino-6-hydroxy-4-(5-phosphoribosylamino)-pyrimidine + formate + 2 phosphate + 3 H(+) [RHEA:23704]

Sub-pathway: riboflavin from 2-hydroxy-3-oxobutyl phosphate and 5-amino-6-(D-ribitylamino)uracil
Step 1 of 2: 6,7-dimethyl-8-ribityllumazine synthase (EC 2.5.1.78). Genes: ribH (EUU23_05395, A0A6I4LUG8)
  (2S)-2-hydroxy-3-oxobutyl phosphate + 5-amino-6-(D-ribitylamino)uracil = 6,7-dimethyl-8-(1-D-ribityl)lumazine + phosphate + 2 H2O + H(+) [RHEA:26152]

Not placed at a step:
Other members. Genes: ribD (EUU23_11540, A0A6I4M2B5)

Pathway: riboflavin biosynthesis (cofactor biosynthesis) in Sphingorhabdus profundilacus.
